Phytohormone action > gibberellin > biosynthesis
Utricularia gibba, MapMan bin assignment (PLAZA 5.0)

Identifier: 11.6.1
Parent bin: Phytohormone action > gibberellin
Child terms with annotated genes: Phytohormone action > gibberellin > biosynthesis > ent-copalyl diphosphate synthase (3); Phytohormone action > gibberellin > biosynthesis > ent-kaurene oxidase (3); Phytohormone action > gibberellin > biosynthesis > ent-kaurenoic acid oxidase (1); Phytohormone action > gibberellin > biosynthesis > gibberellin 20-oxidase (8); Phytohormone action > gibberellin > biosynthesis > gibberellin 3-oxidase (1)

Phytohormone action > gibberellin > biosynthesis > ent-copalyl diphosphate synthase (3):
- unitig_26.g10150
- unitig_748.g8182
- unitig_748.g8181

Phytohormone action > gibberellin > biosynthesis > ent-kaurene oxidase (3):
unitig_0.g2746 unitig_5.g30996 unitig_748.g7130

Phytohormone action > gibberellin > biosynthesis > ent-kaurenoic acid oxidase (1):
- unitig_26.g9823

Phytohormone action > gibberellin > biosynthesis > gibberellin 20-oxidase (8):
- unitig_46.g18605
- unitig_46.g18776
- unitig_37.g12510
- unitig_747.g21806
- unitig_0.g467
- unitig_748.g7094
- unitig_0.g2775
- unitig_60.g25536

Phytohormone action > gibberellin > biosynthesis > gibberellin 3-oxidase (1):
- unitig_61.g26257
